Pathway: beta-Lactam resistance - Pyxidicoccus parkwayensis
KEGG pathway ppak01501
Organism: Pyxidicoccus parkwayensis (Prokaryotes > Bacteria > Myxococcota > Pyxidicoccus)
The steps and any description are KEGG's general ones. This genome's genes are matched to them by orthology.
Only part of this genome's gene assignments is listed here.
Class: Human Diseases > Drug resistance: antimicrobial

Interactions and regulation (reference wiring, genes placed by orthology)
- Key: -> activation, -| inhibition, => induced expression, =| repressed expression, --- binding, -+- dissociation, ..> indirect effect, -/- lost interaction, ... state change.
- nagZ -| JY651_42060 [blaI] (indirect effect)
- bla -| beta-Lactam antibiotics
- beta-Lactam antibiotics -| JY651_01160 [mrcA]; mrdA; the complex of JY651_15110 [acrB] + JY651_04170 [acrA]/JY651_37765 [acrA]/JY651_39260 [acrA] + JY651_00695 [tolC]/JY651_11780 [tolC]

Genes
- nagZ (JY651_47375): beta-N-acetylhexosaminidase [K01207; EC 3.2.1.52]
- JY651_42060: BlaI/MecI/CopY family transcriptional regulator [K02171]
- JY651_04170: efflux RND transporter periplasmic adaptor subunit [K03585]
- JY651_37765: efflux RND transporter periplasmic adaptor subunit [K03585]
- JY651_39260: efflux RND transporter periplasmic adaptor subunit [K03585]
- JY651_01160: PBP1A family penicillin-binding protein [K05366; EC 2.4.99.28, 3.4.16.4]
- mrdA (JY651_24215): penicillin-binding protein 2 [K05515; EC 3.4.16.4]
- JY651_00695: TolC family protein [K12340]
- JY651_11780: TolC family protein [K12340]
- bla (JY651_37700): metallo-beta-lactamase class B [K17837; EC 3.5.2.6]
- JY651_15110: efflux RND transporter permease subunit [K18138]
- JY651_32605: RNA ligase RtcB family protein [K18148]

Modules complete in this genome
- beta-Lactam resistance, Bla system (M00627)
